Ubiquinone and other terpenoid-quinone biosynthesis in Carnobacterium maltaromaticum ATCC 35586
Subsystem of AGORA2 Carnobacterium maltaromaticum ATCC 35586, a genome-scale metabolic model of Carnobacterium maltaromaticum ATCC 35586, version 2.01. It holds 16 reactions and 7 genes.

1. S-adenosylmethione:2-demthylmenaquinone methyltransferase (menaquinone 8)
   2-Demethylmenaquinone 8 + S-Adenosyl-L-methionine -> S-Adenosyl-L-homocysteine + H+ + Menaquinone 8  (cytosol)
   Genes: KQG_RS0111075

2. 2-heptaprenyl-1,4-naphthoquinone methyltransferase (EC 2.1.1.163), EC 2.1.1.-
   S-Adenosyl-L-methionine + Demethylphylloquinone <-> S-Adenosyl-L-homocysteine + H+ + phylloquinone  (cytosol)
   Genes: KQG_RS0111075

3. isochorismate synthase, EC 5.4.99.6
   chorismate <-> Isochorismate  (cytosol)
   Genes: KQG_RS0110160 or KQG_RS0110160

4. 2-succinyl-5-enolpyruvyl-6-hydroxy-3-cyclohexene-1-carboxylic-acid synthase, EC 2.2.1.9
   2-Oxoglutarate + H+ + Isochorismate -> 2-Succinyl-5-enolpyruvyl-6-hydroxy-3-cyclohexene-1-carboxylate + CO2  (cytosol)
   Genes: KQG_RS0110165

5. 2-succinyl-6-hydroxy-2,4-cyclohexadiene-1-carboxylate synthase, EC 4.2.99.20
   2-Succinyl-5-enolpyruvyl-6-hydroxy-3-cyclohexene-1-carboxylate -> 2-Succinyl-6-hydroxy-2,4-cyclohexadiene-1-carboxylate + Pyruvate  (cytosol)
   Genes: KQG_RS0110170

6. O-succinylbenzoate-CoA synthase, EC 4.2.1.-
   2-Succinyl-6-hydroxy-2,4-cyclohexadiene-1-carboxylate -> H2O + o-Succinylbenzoate  (cytosol)
   Genes: KQG_RS0110175

7. o-succinylbenzoate-CoA ligase, EC 6.2.1.26
   ATP + CoA + o-Succinylbenzoate -> AMP + Diphosphate + O-Succinylbenzoyl-CoA  (cytosol)
   Genes: KQG_RS0112780

8. 1,4-dihydroxy-2-naphthoyl-CoA synthase
   H+ + O-Succinylbenzoyl-CoA -> 1,4-Dihydroxy-2-naphthoyl-CoA + H2O  (cytosol)
   Genes: KQG_RS0112775

9. naphthoate synthase, EC 4.1.3.36
   O-Succinylbenzoyl-CoA -> CoA + 1,4-Dihydroxy-2-naphthoate  (cytosol)
   Genes: KQG_RS0112775

10. 1,4-dihydroxy-2-naphthoate octaprenyltransferase, EC 2.5.1.74
   1,4-Dihydroxy-2-naphthoate + H+ + all-trans-Octaprenyl diphosphate -> 2-Demethylmenaquinol 8 + CO2 + Diphosphate  (cytosol)

11. S-adenosylmethione:2-demthylmenaquinole methyltransferase (menaquinone 8), EC 2.1.1.163
   2-Demethylmenaquinol 8 + S-Adenosyl-L-methionine -> S-Adenosyl-L-homocysteine + H+ + Menaquinol 8  (cytosol)

12. 2-octaprenyl-6-methoxyphenol hydroxylase (anaerobic), EC 1.14.13.-
   2-Octaprenyl-6-methoxyphenol + 2 ATP + 3 H2O + NAD+ -> 2-Octaprenyl-6-methoxy-1,4-benzoquinol + 2 ADP + 3 H+ + NADH + 2 phosphate  (cytosol)

13. 2-Octaprenyl-6-methoxy-benzoquinol methylase, EC 2.1.1.201
   2-Octaprenyl-6-methoxy-1,4-benzoquinol + S-Adenosyl-L-methionine -> 2-Octaprenyl-3-methyl-6-methoxy- 1,4-benzoquinol + S-Adenosyl-L-homocysteine + H+  (cytosol)

14. 2-Octaprenyl-3-methyl-6-methoxy-1,4-benzoquinol hydroxylase (anaerobic), EC 1.14.13.-
   2-Octaprenyl-3-methyl-6-methoxy- 1,4-benzoquinol + 2 ATP + 3 H2O + NAD+ -> 2-Octaprenyl-3-methyl-5-hydroxy-6-methoxy-1,4-benzoquinol + 2 ADP + 3 H+ + NADH + 2 phosphate  (cytosol)

15. 3-Dimethylubiquinonol 3-methyltransferase, EC 2.1.1.64
   2-Octaprenyl-3-methyl-5-hydroxy-6-methoxy-1,4-benzoquinol + S-Adenosyl-L-methionine -> S-Adenosyl-L-homocysteine + H+ + Ubiquinol-8  (cytosol)

16. 2-Octaprenylphenol hydroxylase (anaerobic)
   2-Octaprenylphenol + 2 ATP + 3 H2O + NAD+ -> 2-Octaprenyl-6-hydroxyphenol + 2 ADP + 3 H+ + NADH + 2 phosphate  (cytosol)

Genes: KQG_RS0111075, KQG_RS0112775, KQG_RS0110160, KQG_RS0110165, KQG_RS0110170, KQG_RS0112780, KQG_RS0110175